Pathway: Nucleotide excision repair - Rubellicoccus peritrichatus
KEGG pathway puo03420
Organism: Rubellicoccus peritrichatus (Prokaryotes > Bacteria > Verrucomicrobiota > Rubellicoccus)
Genes are placed on KEGG's reference pathway by orthology. The organism may not use every step.
Class: Genetic Information Processing > Replication and repair

Genes:
  mfd (RZN69_20165): transcription-repair coupling factor [K03723; EC 5.6.2.4]
  uvrA (RZN69_08160): excinuclease ABC subunit UvrA [K03701]
  uvrA (RZN69_10015): excinuclease ABC subunit UvrA [K03701]
  uvrB (RZN69_08145): excinuclease ABC subunit UvrB [K03702]
  RZN69_00655: excinuclease ABC subunit UvrC [K03703]
  RZN69_06830: ATP-dependent helicase [K03657; EC 5.6.2.4]
  ligA (RZN69_02155): NAD-dependent DNA ligase LigA [K01972; EC 6.5.1.2]
  RZN69_11670: helicase C-terminal domain-containing protein [K10844; EC 5.6.2.3]
